Pathway: Galactose metabolism - Bradyrhizobium arachidis
KEGG pathway barh00052
Organism: Bradyrhizobium arachidis (Prokaryotes > Bacteria > Alphaproteobacteria > Bradyrhizobium)
Genes are placed on KEGG's reference pathway by orthology. The organism may not use every step.
Class: Metabolism > Carbohydrate metabolism

Galactonate degradation, De Ley-Doudoroff pathway, galactonate => glycerate-3P (module M00552, complete in this genome)
(1) D-Galactonate => 2-Dehydro-3-deoxy-D-galactonate. D-Galactonate <=> 2-Dehydro-3-deoxy-D-galactonate + H2O (R03033, EC 4.2.1.6). Catalysed by galactonate dehydratase: WN72_29450.
(2) 2-Dehydro-3-deoxy-D-galactonate => 2-Dehydro-3-deoxy-6-phospho-D-galactonate. ATP + 2-Dehydro-3-deoxy-D-galactonate <=> ADP + 2-Dehydro-3-deoxy-6-phospho-D-galactonate (R03387, EC 2.7.1.58). Catalysed by 2-dehydro-3-deoxygalactonokinase: WN72_41625.
(3) 2-Dehydro-3-deoxy-6-phospho-D-galactonate => D-Glyceraldehyde 3-phosphate. 2-Dehydro-3-deoxy-6-phospho-D-galactonate <=> Pyruvate + D-Glyceraldehyde 3-phosphate (R01064, EC 4.1.2.21). Catalysed by 2-dehydro-3-deoxyphosphogalactonate aldolase: WN72_41620.
(4) D-Glyceraldehyde 3-phosphate => 3-Phospho-D-glyceroyl phosphate. D-Glyceraldehyde 3-phosphate + Orthophosphate + NAD+ <=> 3-Phospho-D-glyceroyl phosphate + NADH + H+ (R01061, EC 1.2.1.12). Catalysed by glyceraldehyde 3-phosphate dehydrogenase (phosphorylating): gap (WN72_06745).
(5) 3-Phospho-D-glyceroyl phosphate => 3-Phospho-D-glycerate. ATP + 3-Phospho-D-glycerate <=> ADP + 3-Phospho-D-glyceroyl phosphate (R01512, EC 2.7.2.3). Catalysed by phosphoglycerate kinase: pgk (WN72_06740).

Galactose degradation, Leloir pathway, galactose => alpha-D-glucose-1P (module M00632, partly present)
(1) D-Galactose <=> alpha-D-Galactose (R10619, EC 5.1.3.3). Catalysed by aldose 1-epimerase: WN72_17545.
(2) alpha-D-Galactose => alpha-D-Galactose 1-phosphate. Reaction R01092. No gene is listed for this step.
(3) alpha-D-Galactose 1-phosphate + UDP-glucose <=> UDP-alpha-D-galactose + D-Glucose 1-phosphate. Reaction R00955. No gene is listed for this step.
(4) UDP-alpha-D-galactose <=> UDP-glucose. UDP-glucose <=> UDP-alpha-D-galactose (R00291, EC 5.1.3.2). Catalysed by UDP-glucose 4-epimerase: WN72_01310, galE (WN72_19050), WN72_19675, galE (WN72_32955), WN72_33275.

Further reactions
* Galactitol => D-Tagatose. Galactitol + NAD+ <=> D-Tagatose + NADH + H+ (R02928, EC 1.1.1.16). Catalysed by galactitol 2-dehydrogenase / sorbitol dehydrogenase: WN72_17645.
* D-Tagatose 6-phosphate <=> D-Tagatose 1,6-bisphosphate. D-Tagatose 6-phosphate + ATP <=> D-Tagatose 1,6-bisphosphate + ADP (R03236, EC 2.7.1.11). Catalysed by ATP-dependent phosphofructokinase / diphosphate-dependent phosphofructokinase: WN72_15660.
* D-Tagatose 1,6-bisphosphate <=> Glycerone phosphate + D-Glyceraldehyde 3-phosphate (R01069, EC 4.1.2.40). Catalysed by tagatose 1,6-diphosphate aldolase: WN72_18545.
* D-Galactose => D-Galactono-1,4-lactone. D-Galactose + NAD+ <=> D-Galactono-1,4-lactone + NADH + H+ (R01094, EC 1.1.1.48). Catalysed by D-galactose 1-dehydrogenase: WN72_17540.
* D-Galactose => D-Galactono-1,4-lactone. D-Galactose + NADP+ <=> D-Galactono-1,4-lactone + NADPH + H+ (R01097, EC 1.1.1.48). Catalysed by D-galactose 1-dehydrogenase: WN72_17540.
* alpha-D-Glucose <=> alpha-D-Glucose 6-phosphate. ATP + alpha-D-Glucose <=> ADP + alpha-D-Glucose 6-phosphate (R01786, EC 2.7.1.2). Catalysed by glucokinase: glk (WN72_25925).
* Sucrose => D-Glucose + D-Fructose. Sucrose + H2O <=> D-Fructose + D-Glucose (R00801, EC 3.2.1.20). Catalysed by alpha-glucosidase: WN72_05005, WN72_35865, WN72_47100.
* D-Glucose 1-phosphate <=> UDP-glucose. UTP + D-Glucose 1-phosphate <=> Diphosphate + UDP-glucose (R00289, EC 2.7.7.9). Catalysed by UTP--glucose-1-phosphate uridylyltransferase: galU (WN72_06595).
* D-Glucose 1-phosphate <=> alpha-D-Glucose 6-phosphate (R00959, EC 5.4.2.2). Catalysed by phosphoglucomutase: WN72_12035; phosphomannomutase / phosphoglucomutase: WN72_03720.

Modules complete in this genome
* Galactonate degradation, De Ley-Doudoroff pathway, galactonate => glycerate-3P (M00552)
